Organism: Calamus simplicifolius
Source: MapMan bin assignment (PLAZA 5.0)

Genes assigned to this bin (1):
- CALSI_Maker00026581

MapMan bin: Carbohydrate metabolism > oxidative pentose phosphate pathway > non-oxidative phase > ribulose-phosphate 3-epimerase
Identifier: 3.9.2.2
Parent bin: Carbohydrate metabolism > oxidative pentose phosphate pathway > non-oxidative phase
